Bacterial secretion system - Paraburkholderia dioscoreae
KEGG pathway pdio03070
Organism: Paraburkholderia dioscoreae (Prokaryotes > Bacteria > Betaproteobacteria > Paraburkholderia)
Derived from the reference map by orthology, which does not show that the pathway is active here.
Class: Environmental Information Processing > Membrane transport

[Genes]
* PDMSB3_0993.1: Protein CyaE [K12340]
* PDMSB3_2118: Protein CyaE [K12340]
* PDMSB3_2656.1: Type I secretion outer membrane protein, TolC family [K12340]
* PDMSB3_2119: Type I secretion membrane fusion protein, HlyD family [K11003]
* PDMSB3_2948.1: Multidrug resistance efflux pump [K11003]
* apxIB (PDMSB3_2120): Toxin RTX-I translocation ATP-binding protein [K11004]
* PDMSB3_2945.1: ABC-type bacteriocin/lantibiotic exporter, contains an N-terminal double-glycine peptidase domain [K11004]
* hrpA (PDMSB3_1410): Type III secretion outer membrane pore, YscC/HrcC family [K03219]
* hrcJ (PDMSB3_1416): type III secretion apparatus lipoprotein, YscJ/HrcJ family [K03222]
* hrcR (PDMSB3_1420): Putative hypersensitivity response secretion protein HrcR, type III secretion system [K03226]
* hrcS (PDMSB3_1421): Type III secretion protein HrcS [K03227]
* hrcT (PDMSB3_1422): putative type III secretion system innermembrane protein, HcrT/YscT-like [K03228]
* hrcU (PDMSB3_1423): Putative type III secretion system protein HrcU [K03229]
* hrcV (PDMSB3_1424): Hypersensitivity response secretion protein hrcV, Type III secretory pathway component [K03230]
* hrcN (PDMSB3_1425): Putative type III secretion system ATPase [K03224; EC 7.4.2.8]
* hrcQb (PDMSB3_1419): Putative type III secretory pathway protein HrcQb, FliN like [K03225]
* PDMSB3_1418: Flagellar biosynthesis/type III secretory pathway protein [K03223]
* PDMSB3_4339: General secretion pathway protein D [K02453]
* PDMSB3_4342: putative general secretory pathway protein C [K02452]
* xcpS (PDMSB3_4341): Type II secretion system protein F [K02455]
* gspG (PDMSB3_4343): pseudopilin, cryptic, general secretion pathway [K02456]
* PDMSB3_4344: General secretion pathway protein H [K02457]
* PDMSB3_4345: General secretion pathway protein I [K02458]
* PDMSB3_4346: Prepilin-type N-terminal cleavage/methylation domain-containing protein [K02459]
* PDMSB3_4347: Type II secretory pathway, component PulK [K02460]
* PDMSB3_4348: General secretion pathway protein L [K02461]
* PDMSB3_4349: Type II secretory pathway, component PulM [K02462]
* gspE (PDMSB3_4340): general secretory pathway component, cryptic [K02454; EC 7.4.2.8]
* secD (PDMSB3_0549): SecYEG protein translocase auxillary subunit [K03072]
* secF (PDMSB3_0548): SecYEG protein translocase auxillary subunit [K03074]
* secE (PDMSB3_4095): Protein translocase subunit SecE [K03073]
* PDMSB3_1317: Protein translocase, SecG subunit [K03075]
* secY (PDMSB3_4059): preprotein translocase membrane subunit [K03076]
* yajC (PDMSB3_0550): SecYEG protein translocase auxillary subunit [K03210]
* yidC (PDMSB3_4389): Membrane protein insertase YidC [K03217]
* secA (PDMSB3_3880): preprotein translocase subunit, ATPase [K03070; EC 7.4.2.8]
* ftsY (PDMSB3_0404): fused Signal Recognition Particle (SRP) receptor: membrane binding protein; conserved hypothetical protein [K03110]
* secB (PDMSB3_0364): protein export chaperone [K03071]
* ffh (PDMSB3_3858): Signal Recognition Particle (SRP) component with 4.5S RNA (ffs) [K03106; EC 3.6.5.4]
* tatA (PDMSB3_3984): Sec-independent protein translocase protein TatA [K03116]
* tatB (PDMSB3_3983): Sec-independent protein translocase protein TatB [K03117]
* tatC (PDMSB3_3982): TatABCE protein translocation system subunit [K03118]
* PDMSB3_0013: Rhs element Vgr protein [K11904]
* PDMSB3_0479.1: Rhs element Vgr protein [K11904]
* PDMSB3_2892: Rhs element Vgr protein [K11904]
* PDMSB3_1309.1: Putative cytoplasmic protein USSDB7A [K11903]
* hcp (PDMSB3_1868.1): Protein hcp1 [K11903]
* hcp (PDMSB3_2252): Protein hcp1 [K11903]
* PDMSB3_1304.1: PUTATIVE TRANSMEMBRANE PROTEIN [K11906]
* PDMSB3_2253: Type VI secretion lipoprotein, VC_A0113 family [K11906]
* PDMSB3_1317.1: Type VI secretion protein IcmF [K11891]
* PDMSB3_2256: Type VI secretion protein IcmF [K11891]
* PDMSB3_1302.1: putative transmembrane protein [K11892]
* PDMSB3_2255: Type VI secretion system OmpA/MotB family protein [K11892]
* clpV (PDMSB3_1313.1): Protein ClpV1 [K11907]
* clpB (PDMSB3_2247): Chaperone protein ClpB [K11907]
